Organism: Linum usitatissimum
Source: PlantRegMap

Targets with a motif in a conserved element (43):
Lus10035819.g, Lus10022015.g, Lus10025090.g, Lus10017775.g, Lus10018684.g, Lus10026274.g, Lus10042730.g, Lus10006178.g, Lus10006392.g, Lus10003652.g, Lus10021127.g, Lus10042557.g, Lus10005219.g, Lus10004955.g, Lus10019017.g, Lus10036226.g, Lus10014655.g, Lus10008103.g, Lus10008404.g, Lus10017360.g, Lus10032189.g, Lus10030700.g, Lus10001406.g, Lus10032411.g, Lus10007090.g,
Lus10023417.g, Lus10006579.g, Lus10018139.g, Lus10020186.g, Lus10027778.g, Lus10003399.g, Lus10002369.g, Lus10041647.g, Lus10014073.g, Lus10028214.g, Lus10018628.g, Lus10041045.g, Lus10036602.g, Lus10042223.g, Lus10034965.g, Lus10017060.g, Lus10037723.g, Lus10007738.g

Regulon: Lus10015238.g targets
